# Glutathione metabolism - Thiothrix lacustris
KEGG pathway tlc00480
Organism: Thiothrix lacustris (Prokaryotes > Bacteria > other Gammaproteobacteria > Thiothrix)
Genes are placed on KEGG's reference pathway by orthology. The organism may not use every step.
Class: Metabolism > Metabolism of other amino acids

Glutathione biosynthesis, glutamate => glutathione (module M00118, complete in this genome)
1) L-Glutamate => gamma-L-Glutamyl-L-cysteine. ATP + L-Glutamate + L-Cysteine <=> ADP + Orthophosphate + gamma-L-Glutamyl-L-cysteine (R00894, EC 6.3.2.2). Catalysed by glutamate---cysteine ligase: gshA (RCF98_10510).
2) gamma-L-Glutamyl-L-cysteine => Glutathione. ATP + gamma-L-Glutamyl-L-cysteine + Glycine <=> ADP + Orthophosphate + Glutathione (R00497, EC 6.3.2.3). Catalysed by glutathione synthase: gshB (RCF98_10295).

Further reactions
- 5-Oxoproline => L-Glutamate. ATP + 5-Oxoproline + 2 H2O <=> ADP + Orthophosphate + L-Glutamate (R00251, EC 3.5.2.9). Catalysed by 5-oxoprolinase (ATP-hydrolysing): RCF98_01305.
- NADPH + Glutathione disulfide => NADP+ + Glutathione. 2 Glutathione + NADP+ <=> Glutathione disulfide + NADPH + H+ (R00115, EC 1.8.1.7). Catalysed by glutathione reductase (NADPH): gorA (RCF98_06880).
- Glutathione => Glutathione disulfide. Hydrogen peroxide + 2 Glutathione <=> Glutathione disulfide + 2 H2O (R00274, EC 1.11.1.9). Catalysed by glutathione peroxidase: RCF98_01045.
- Cys-Gly => Glycine + L-Cysteine. Cys-Gly + H2O <=> L-Cysteine + Glycine (R00899, EC 3.4.11.1, 3.4.11.2). Catalysed by leucyl aminopeptidase: RCF98_01255, RCF98_16565; aminopeptidase N: pepN (RCF98_01425).
- RX + Glutathione => R-S-Glutathione. RX + Glutathione <=> Halide + R-S-Glutathione (R03522, EC 2.5.1.18). Catalysed by glutathione S-transferase: RCF98_04555, RCF98_09480, RCF98_10040.
- R-S-Cysteinylglycine => S-Substituted L-cysteine + Glycine. R-S-Cysteinylglycine + H2O <=> S-Substituted L-cysteine + Glycine (R04951, EC 3.4.11.1, 3.4.11.2). Catalysed by leucyl aminopeptidase: RCF98_01255, RCF98_16565; aminopeptidase N: pepN.
- Glutathione => Glutathione disulfide. 2 Glutathione + ROOH <=> Glutathione disulfide + H2O + ROH (R12578, EC 1.11.1.27). Catalysed by glutathione-dependent peroxiredoxin: RCF98_06885.
- NADP+ => NADPH. Isocitrate + NADP+ <=> 2-Oxoglutarate + CO2 + NADPH + H+ (R00267, EC 1.1.1.42). Catalysed by isocitrate dehydrogenase: icd (RCF98_00020), RCF98_01825, RCF98_06210.
- NADP+ => NADPH. 6-Phospho-D-gluconate + NADP+ <=> D-Ribulose 5-phosphate + CO2 + NADPH + H+ (R01528, EC 1.1.1.44). Catalysed by 6-phosphogluconate dehydrogenase: gnd (RCF98_01015).
- NADP+ => NADPH. beta-D-Glucose 6-phosphate + NADP+ <=> D-Glucono-1,5-lactone 6-phosphate + NADPH + H+ (R02736, EC 1.1.1.363, 1.1.1.49). Catalysed by glucose-6-phosphate 1-dehydrogenase: zwf (RCF98_01010).
- Putrescine => Spermidine. S-Adenosylmethioninamine + Putrescine <=> 5'-Methylthioadenosine + Spermidine (R01920, EC 2.5.1.16). Catalysed by spermidine synthase: speE (RCF98_08510).
- Cadaverine => Aminopropylcadaverine. S-Adenosylmethioninamine + Cadaverine <=> 5'-Methylthioadenosine + Aminopropylcadaverine (R08359, EC 2.5.1.16). Catalysed by spermidine synthase: speE.

Modules complete in this genome
- Glutathione biosynthesis, glutamate => glutathione (M00118)
